Organism: Geitlerinema PCC 7407, genome GCF_000317045.1 (Cyanobacteriota); 12 of 15 orthologous groups of one pathway present.

- AccA, Acetyl-CoA carboxylase alpha subunit (COG0825; EC 6.4.1.2): GEI7407_RS07930 (WP_015171624.1, 326 aa)
- AccB, Biotin carboxyl carrier protein (COG0511): GEI7407_RS13180 (WP_015172685.1, 174 aa)
- AccC, Biotin carboxylase (COG0439; EC 6.3.4.14): GEI7407_RS03680 (WP_015170782.1, 536 aa)
- AccD, Acetyl-CoA carboxylase beta subunit (COG0777; EC 6.4.1.2): GEI7407_RS06495 (WP_015171338.1, 311 aa)
- FabD, Malonyl CoA-acyl carrier protein transacylase (COG0331; EC 2.3.1.39): GEI7407_RS12000 (WP_015172448.1, 293 aa)
- FabH, 3-oxoacyl-[acyl-carrier-protein] synthase III (COG0332; EC 2.3.1.41;EC 2.3.1.180): GEI7407_RS11995 (WP_015172447.1, 333 aa)
- FabG, 3-oxoacyl-[acyl-carrier-protein] reductase (COG1028; EC 1.1.1.100): GEI7407_RS02420 (WP_015170533.1, 229 aa), GEI7407_RS07825 (WP_015171603.1, 267 aa), GEI7407_RS09050 (WP_015171841.1, 286 aa), GEI7407_RS09625 (WP_015171958.1, 253 aa), GEI7407_RS12695 (WP_015172587.1, 254 aa)
- FabA, 3-hydroxymyristoyl/3-hydroxydecanoyl-[acyl carrier protein] dehydratase (COG0764; EC 4.2.1.59): GEI7407_RS12030 (WP_015172454.1, 171 aa)
- FabI, Enoyl-[acyl-carrier-protein] reductase (COG0623; EC 1.3.1.9): GEI7407_RS04695 (WP_015170983.1, 258 aa)
- FabB, 3-oxoacyl-[acyl-carrier-protein] synthase (COG0304; EC 2.3.1.41): GEI7407_RS04720 (WP_015170988.1, 378 aa), GEI7407_RS14795 (WP_015173009.1, 417 aa)
- CaiA, Acyl-CoA dehydrogenase (COG1960; EC 1.3.99.-): GEI7407_RS15175 (WP_015173085.1, 357 aa)
- AcpP, Acyl carrier protein (COG0236): GEI7407_RS14790 (WP_015173008.1, 83 aa)
Not found in this genome: PaaJ (COG0183), FadB (COG1250), CaiD (COG1024)

Pathway or system: Fatty acids biosynthesis.
